AGORA2 Actinomyces ihuae DSM 100538: Purine catabolism
Organism: Actinomyces ihuae DSM 100538
10 reactions and 13 genes.

1. 5aizc decarboxylase, EC 4.1.1.21
   5-amino-1-(5-phospho-D-ribosyl)imidazole-4-carboxylate + H+ -> 5-amino-1-(5-phospho-D-ribosyl)imidazole + CO2  (cytosol)
   Genes: (GCF_001457875__.RAST.CDS.1125 and GCF_001457875__.RAST.CDS.1124) or GCF_001457875__.RAST.CDS.1125 or GCF_001457875__.RAST.CDS.1124

2. Adenosine Deaminase, EC 3.5.4.4
   Adenosine + H2O + H+ -> Inosine + Ammonium  (cytosol)
   Genes: GCF_001457875__.RAST.CDS.62 or GCF_001457875__.RAST.CDS.69 or GCF_001457875__.RAST.CDS.1314

3. Purine-Nucleoside Phosphorylase (Inosine), EC 2.4.2.1, 2.4.2.15
   Inosine + phosphate <-> Hypoxanthine + alpha-D-Ribose 1-phosphate  (cytosol)
   Genes: GCF_001457875__.RAST.CDS.619 or GCF_001457875__.RAST.CDS.173 or GCF_001457875__.RAST.CDS.332

4. Purine-Nucleoside Phosphorylase (Deoxyinosine), EC 2.4.2.1, 2.4.2.4
   Deoxyinosine + phosphate <-> 2-Deoxy-D-ribose 1-phosphate + Hypoxanthine  (cytosol)
   Genes: GCF_001457875__.RAST.CDS.173 or GCF_001457875__.RAST.CDS.619 or GCF_001457875__.RAST.CDS.332

5. Purine-Nucleoside Phosphorylase (Deoxyadenosine), EC 2.4.2.1
   2-deoxyadenosine + phosphate <-> 2-Deoxy-D-ribose 1-phosphate + Adenine  (cytosol)
   Genes: GCF_001457875__.RAST.CDS.332 or GCF_001457875__.RAST.CDS.619 or GCF_001457875__.RAST.CDS.173

6. Purine-Nucleoside Phosphorylase (Deoxyguanosine), EC 2.4.2.1, 2.4.2.4
   Deoxyguanosine + phosphate <-> 2-Deoxy-D-ribose 1-phosphate + Guanine  (cytosol)
   Genes: GCF_001457875__.RAST.CDS.173 or GCF_001457875__.RAST.CDS.619 or GCF_001457875__.RAST.CDS.332

7. Purine-Nucleoside Phosphorylase (Guanosine), EC 2.4.2.1, 2.4.2.15
   Guanosine + phosphate <-> Guanine + alpha-D-Ribose 1-phosphate  (cytosol)
   Genes: GCF_001457875__.RAST.CDS.332 or GCF_001457875__.RAST.CDS.619 or GCF_001457875__.RAST.CDS.173

8. adenosine hydrolase, EC 3.2.2.8
   Adenosine + H2O -> Adenine + D-ribose  (cytosol)
   Genes: GCF_001457875__.RAST.CDS.77

9. 5-Nucleotidase (IMP), EC 3.1.3.5, 3.1.3.99
   H2O + IMP -> Inosine + phosphate  (cytosol)
   Genes: GCF_001457875__.RAST.CDS.227 or GCF_001457875__.RAST.CDS.1172

10. Xanthine phosphoribosyltransferase, reversible, EC 2.4.2.22, 2.4.2.8
   Diphosphate + Xanthosine 5-phosphate <-> 5-Phospho-alpha-D-ribose 1-diphosphate + Xanthine  (cytosol)
   Genes: GCF_001457875__.RAST.CDS.1370 or GCF_001457875__.RAST.CDS.1780

Genes: GCF_001457875__.RAST.CDS.1125, GCF_001457875__.RAST.CDS.1124, GCF_001457875__.RAST.CDS.62, GCF_001457875__.RAST.CDS.69, GCF_001457875__.RAST.CDS.1314, GCF_001457875__.RAST.CDS.77, GCF_001457875__.RAST.CDS.227, GCF_001457875__.RAST.CDS.1172, GCF_001457875__.RAST.CDS.332, GCF_001457875__.RAST.CDS.619, GCF_001457875__.RAST.CDS.173, GCF_001457875__.RAST.CDS.1370, GCF_001457875__.RAST.CDS.1780